Organism: Phaeobacter porticola. Proteins placed by automatic annotation (unreviewed entries).

Sub-pathway: succinyl-CoA from propanoyl-CoA
Step 1 of 3: propionyl-CoA carboxylase (EC 6.4.1.3). Genes: pccA (PhaeoP97_02120, A0A1L3I5Y6)
  propanoyl-CoA + hydrogencarbonate + ATP = (S)-methylmalonyl-CoA + ADP + phosphate + H(+) [RHEA:23720]

Pathway: propanoyl-CoA degradation (metabolic intermediate metabolism) in Phaeobacter porticola.
